Organism: Helicobacter hepaticus ATCC 51449. Proteins placed by automatic annotation (unreviewed entries).

Sub-pathway: 5-amino-1-(5-phospho-D-ribosyl)imidazole from N(2)-formyl-N(1)-(5-phospho-D-ribosyl)glycinamide
Step 1 of 2: phosphoribosylformylglycinamidine synthase (EC 6.3.5.3). Genes: purS (HH_1620, Q7VFQ5)
  N(2)-formyl-N(1)-(5-phospho-beta-D-ribosyl)glycinamide + L-glutamine + ATP + H2O = 2-formamido-N(1)-(5-O-phospho-beta-D-ribosyl)acetamidine + L-glutamate + ADP + phosphate + H(+) [RHEA:17129]
Step 2 of 2: phosphoribosylformylglycinamidine cyclo-ligase (EC 6.3.3.1). Genes: purM (HH_1245, Q7VGS5)
  2-formamido-N(1)-(5-O-phospho-beta-D-ribosyl)acetamidine + ATP = 5-amino-1-(5-phospho-beta-D-ribosyl)imidazole + ADP + phosphate + H(+) [RHEA:23032]

Sub-pathway: 5-amino-1-(5-phospho-D-ribosyl)imidazole-4-carboxylate from 5-amino-1-(5-phospho-D-ribosyl)imidazole (N5-CAIR route)
Step 2 of 2: 5-(carboxyamino)imidazole ribonucleotide mutase (EC 5.4.99.18). Genes: purE (HH_0528, Q7VIS6)
  5-carboxyamino-1-(5-phospho-D-ribosyl)imidazole + H(+) = 5-amino-1-(5-phospho-D-ribosyl)imidazole-4-carboxylate [RHEA:13193]

Sub-pathway: 5-amino-1-(5-phospho-D-ribosyl)imidazole-4-carboxamide from 5-amino-1-(5-phospho-D-ribosyl)imidazole-4-carboxylate
Step 2 of 2: adenylosuccinate lyase (EC 4.3.2.2). Genes: purB (HH_1353, Q7VGG8)
  N(6)-(1,2-dicarboxyethyl)-AMP = fumarate + AMP [RHEA:16853]
  (2S)-2-[5-amino-1-(5-phospho-beta-D-ribosyl)imidazole-4-carboxamido]succinate = 5-amino-1-(5-phospho-beta-D-ribosyl)imidazole-4-carboxamide + fumarate [RHEA:23920]

Sub-pathway: N(1)-(5-phospho-D-ribosyl)glycinamide from 5-phospho-alpha-D-ribose 1-diphosphate
Step 1 of 2: amidophosphoribosyltransferase (EC 2.4.2.14). Genes: purF (HH_0488, Q7VIW6)
  5-phospho-beta-D-ribosylamine + L-glutamate + diphosphate = 5-phospho-alpha-D-ribose 1-diphosphate + L-glutamine + H2O [RHEA:14905]
Step 2 of 2: phosphoribosylamine--glycine ligase (EC 6.3.4.13). Genes: purD (HH_0598, Q7VIK6)
  5-phospho-beta-D-ribosylamine + glycine + ATP = N(1)-(5-phospho-beta-D-ribosyl)glycinamide + ADP + phosphate + H(+) [RHEA:17453]

Sub-pathway: formate from 10-formyl-5,6,7,8-tetrahydrofolate
Step 1 of 1: formyltetrahydrofolate deformylase (EC 3.5.1.10). Genes: purU (HH_1691, Q7VFI5)
  (6R)-10-formyltetrahydrofolate + H2O = (6S)-5,6,7,8-tetrahydrofolate + formate + H(+) [RHEA:19833]

Not placed at a step:
Other members. Genes: purH (HH_0483, Q7VIX1)

Pathway: IMP biosynthesis via de novo pathway (purine metabolism) in Helicobacter hepaticus ATCC 51449.
